Organism: Daucus carota
Source: MapMan bin assignment (PLAZA 5.0)

Genes assigned to this bin (3):
- DCAR_002952
- DCAR_018421
- DCAR_012481

MapMan bin: Protein biosynthesis > organelle machinery > translation termination > ribosome recycling factor (RRF)
Identifier: 17.7.5.3
Parent bin: Protein biosynthesis > organelle machinery > translation termination
